A KEGG organism pathway
Organism: Neisseria perflava (Prokaryotes > Bacteria > Betaproteobacteria > Neisseria)
Genes are placed on KEGG's reference pathway by orthology. The organism may not use every step.

## Reaction sequence 1
Step 1: L-Glutamine => Carbamoyl phosphate. 2 ATP + L-Glutamine + HCO3- + H2O <=> 2 ADP + Orthophosphate + L-Glutamate + Carbamoyl phosphate (R00575, EC 6.3.5.5). Catalysed by carbamoyl-phosphate synthase large subunit: carB (LPB400_03210), LPB400_10710; carbamoyl-phosphate synthase small subunit: carA (LPB400_03235).
Step 2: Carbamoyl phosphate => N-Carbamoyl-L-aspartate. Carbamoyl phosphate + L-Aspartate <=> Orthophosphate + N-Carbamoyl-L-aspartate (R01397, EC 2.1.3.2). Catalysed by aspartate carbamoyltransferase catalytic subunit: pyrB (LPB400_01525); aspartate carbamoyltransferase regulatory subunit: pyrI (LPB400_01520).
Step 3: N-Carbamoyl-L-aspartate <=> (S)-Dihydroorotate. (S)-Dihydroorotate + H2O <=> N-Carbamoyl-L-aspartate (R01993, EC 3.5.2.3). Catalysed by dihydroorotase: pyrC (LPB400_04890).
Step 4: (S)-Dihydroorotate <=> Orotate. (S)-Dihydroorotate + Fumarate <=> Orotate + Succinate (R01867, EC 1.3.98.1). Catalysed by dihydroorotate dehydrogenase (fumarate): LPB400_06780. Alternatively: (S)-Dihydroorotate + Quinone <=> Orotate + Hydroquinone (R01868, EC 1.3.5.2). Catalysed by dihydroorotate dehydrogenase: LPB400_02235.
Step 5: Orotate + 5-Phospho-alpha-D-ribose 1-diphosphate <=> Orotidine 5'-phosphate. Orotidine 5'-phosphate + Diphosphate <=> Orotate + 5-Phospho-alpha-D-ribose 1-diphosphate (R01870, EC 2.4.2.10). Catalysed by orotate phosphoribosyltransferase: pyrE (LPB400_00490).
Step 6: Orotidine 5'-phosphate => UMP. Orotidine 5'-phosphate <=> UMP + CO2 (R00965, EC 4.1.1.23). Catalysed by orotidine-5'-phosphate decarboxylase: pyrF (LPB400_05355).

## Reaction sequence 2
Step 1: UDP => dUDP. dUDP + Thioredoxin disulfide + H2O <=> Thioredoxin + UDP (R02018, EC 1.17.4.1). Catalysed by ribonucleoside-diphosphate reductase alpha chain: nrdA (LPB400_06890); ribonucleoside-diphosphate reductase beta chain: nrdB (LPB400_06880).
Step 2: dUDP <=> dUTP. ATP + dUDP <=> ADP + dUTP (R02331, EC 2.7.4.6). Catalysed by nucleoside-diphosphate kinase: ndk (LPB400_07890).
Step 3: dUTP => dUMP. dUTP + H2O <=> dUMP + Diphosphate (R02100, EC 3.6.1.23). Catalysed by dUTP diphosphatase: dut (LPB400_06740).
Step 4: dUMP => dTMP. dUMP + 5,10-Methylenetetrahydrofolate <=> Dihydrofolate + dTMP (R02101, EC 2.1.1.45). Catalysed by thymidylate synthase: LPB400_04620.
Step 5: dTMP => dTDP. ATP + dTMP <=> ADP + dTDP (R02094, EC 2.7.4.9). Catalysed by dTMP kinase: tmk (LPB400_08670).
Step 6: dTDP <=> dTTP. ATP + dTDP <=> ADP + dTTP (R02093, EC 2.7.4.6). Catalysed by nucleoside-diphosphate kinase: ndk.

## Reaction sequence 3
Step 1: UMP <=> UDP. ATP + UMP <=> ADP + UDP (R00158, EC 2.7.4.22). Catalysed by uridylate kinase: pyrH (LPB400_00500).
Step 2: UDP <=> UTP. ATP + UDP <=> ADP + UTP (R00156, EC 2.7.4.6). Catalysed by nucleoside-diphosphate kinase: ndk.
Step 3: UTP => CTP. ATP + UTP + Ammonia <=> ADP + Orthophosphate + CTP (R00571, EC 6.3.4.2). Catalysed by CTP synthase: LPB400_04865. Alternatively: ATP + UTP + L-Glutamine + H2O <=> ADP + Orthophosphate + CTP + L-Glutamate (R00573, EC 6.3.4.2). Catalysed by CTP synthase: LPB400_04865.
Step 4: CTP <=> CDP. ATP + CDP <=> ADP + CTP (R00570, EC 2.7.4.6). Catalysed by nucleoside-diphosphate kinase: ndk.

## Reaction sequence 4
Step 1: ADP => dADP. dADP + Thioredoxin disulfide + H2O <=> Thioredoxin + ADP (R02017, EC 1.17.4.1). Catalysed by ribonucleoside-diphosphate reductase alpha chain: nrdA; ribonucleoside-diphosphate reductase beta chain: nrdB.
Step 2: dADP => dATP. ATP + dADP <=> ADP + dATP (R01137, EC 2.7.4.6). Catalysed by nucleoside-diphosphate kinase: ndk.
Step 3: New starting compound: GDP => dGDP. dGDP + Thioredoxin disulfide + H2O <=> GDP + Thioredoxin (R02019, EC 1.17.4.1). Catalysed by ribonucleoside-diphosphate reductase alpha chain: nrdA; ribonucleoside-diphosphate reductase beta chain: nrdB.
Step 4: dGDP => dGTP. ATP + dGDP <=> ADP + dGTP (R01857, EC 2.7.4.6). Catalysed by nucleoside-diphosphate kinase: ndk.
Step 5: New starting compound: CDP => dCDP. dCDP + Thioredoxin disulfide + H2O <=> Thioredoxin + CDP (R02024, EC 1.17.4.1). Catalysed by ribonucleoside-diphosphate reductase alpha chain: nrdA; ribonucleoside-diphosphate reductase beta chain: nrdB.
Step 6: dCDP <=> dCTP. ATP + dCDP <=> ADP + dCTP (R02326, EC 2.7.4.6). Catalysed by nucleoside-diphosphate kinase: ndk.
Step 7: New starting compound: UDP => dUDP. Reaction R02018 (nrdA, nrdB), as in step 1 of reaction sequence 2.
Step 8: dUDP <=> dUTP. Reaction R02331 (ndk), as in step 2 of reaction sequence 2.

## Further reactions
* 3-Oxopropanoate => 3-Hydroxypropanoate. 3-Hydroxypropanoate + NADP+ <=> 3-Oxopropanoate + NADPH + H+ (R09289, EC 1.1.1.-). Catalysed by 3-hydroxy acid dehydrogenase / malonic semialdehyde reductase: LPB400_05275.
* Uracil => UMP. UMP + Diphosphate <=> Uracil + 5-Phospho-alpha-D-ribose 1-diphosphate (R00966, EC 2.4.2.9). Catalysed by uracil phosphoribosyltransferase: upp (LPB400_05205).
* UMP => Uridine. UMP + H2O <=> Uridine + Orthophosphate (R00963, EC 3.1.3.5). Catalysed by 5'/3'-nucleotidase: surE (LPB400_06585).
* dUMP => dUDP. ATP + dUMP <=> ADP + dUDP (R02098, EC 2.7.4.9). Catalysed by dTMP kinase: tmk.
* dUMP => Deoxyuridine. dUMP + H2O <=> Deoxyuridine + Orthophosphate (R02102, EC 3.1.3.5). Catalysed by 5'/3'-nucleotidase: surE.
* dTMP => Thymidine. dTMP + H2O <=> Thymidine + Orthophosphate (R01569, EC 3.1.3.5). Catalysed by 5'/3'-nucleotidase: surE.
* dTTP => dTMP. dTTP + H2O <=> dTMP + Diphosphate (R11323, EC 3.6.1.-). Catalysed by nucleoside triphosphate pyrophosphatase: LPB400_05540, LPB400_08535.
* UTP => UMP. UTP + H2O <=> UMP + Diphosphate (R00662, EC 3.6.1.-). Catalysed by nucleoside triphosphate pyrophosphatase: LPB400_05540, LPB400_08535.
* UTP => dUTP. UTP + Formate <=> dUTP + CO2 + H2O (R11635, EC 1.1.98.6). Catalysed by ribonucleoside-triphosphate reductase (formate): nrdD (LPB400_07775).
* CTP => CMP. CTP + H2O <=> CMP + Diphosphate (R00515, EC 3.6.1.-). Catalysed by nucleoside triphosphate pyrophosphatase: LPB400_05540, LPB400_08535.
* CMP => Cytidine. CMP + H2O <=> Cytidine + Orthophosphate (R00511, EC 3.1.3.5). Catalysed by 5'/3'-nucleotidase: surE.
* CMP <=> CDP. ATP + CMP <=> ADP + CDP (R00512, EC 2.7.4.25). Catalysed by CMP/dCMP kinase: cmk (LPB400_07870).
* dCMP => Deoxycytidine. dCMP + H2O <=> Deoxycytidine + Orthophosphate (R01664, EC 3.1.3.5). Catalysed by 5'/3'-nucleotidase: surE.
* dCMP <=> dCDP. ATP + dCMP <=> ADP + dCDP (R01665, EC 2.7.4.25). Catalysed by CMP/dCMP kinase: cmk.
* 2'-Deoxy-5-hydroxymethylcytidine-5'-diphosphate => 2'-Deoxy-5-hydroxymethylcytidine-5'-triphosphate. 2'-Deoxy-5-hydroxymethylcytidine-5'-diphosphate + ATP <=> 2'-Deoxy-5-hydroxymethylcytidine-5'-triphosphate + ADP (R00139, EC 2.7.4.6). Catalysed by nucleoside-diphosphate kinase: ndk.
* dCTP => dUTP. dCTP + H2O <=> dUTP + Ammonia (R02325, EC 3.5.4.13). Catalysed by dCTP deaminase: dcd (LPB400_09030).
* CTP => dCTP. CTP + Formate <=> dCTP + CO2 + H2O (R11636, EC 1.1.98.6). Catalysed by ribonucleoside-triphosphate reductase (formate): nrdD.
* 3'-UMP => Uridine. 3'-UMP + H2O <=> Uridine + Orthophosphate (R01877, EC 3.1.3.6). Catalysed by 5'/3'-nucleotidase: surE.
* 3'-CMP => Cytidine. 3'-CMP + H2O <=> Cytidine + Orthophosphate (R02370, EC 3.1.3.6). Catalysed by 5'/3'-nucleotidase: surE.

## Compounds on the reference map, across all species
UDP; DNA; RNA; CMP; CTP; L-Glutamine; UTP; Urea; beta-Alanine; UMP; Uracil; CDP; 5-Phospho-alpha-D-ribose 1-diphosphate; Carbamoyl phosphate; Thymine; Thymidine; 3-Oxopropanoate; dCMP; Orotate; Uridine; (S)-Dihydroorotate; dTDP; dTMP; dUMP; Cytosine; Malonate; 5,6-Dihydrouracil; N-Carbamoyl-L-aspartate; dCTP; dTTP; dUTP; Cytidine; Deoxyuridine; 2-Deoxy-D-ribose 1-phosphate; dCDP; Barbiturate; Deoxycytidine; 3',5'-Cyclic CMP; 3-Hydroxypropanoate; Orotidine 5'-phosphate; Pseudouridine 5'-phosphate; (R)-3-Amino-2-methylpropanoate; dUDP; 3'-UMP; Carbamate; Pseudouridine; Methylmalonate; 2',3'-Cyclic CMP; 2',3'-Cyclic UMP; 5-Methylcytosine; 3-Ureidopropionate; 5-Hydroxymethyldeoxycytidylate; 5-Methylbarbiturate; 3'-CMP; P1,P4-Bis(5'-uridyl) tetraphosphate; 2'-Deoxy-5-hydroxymethylcytidine-5'-diphosphate; 2'-Deoxy-5-hydroxymethylcytidine-5'-triphosphate; 3-Oxo-3-ureidopropanoate; (Z)-3-Ureidoacrylate peracid; (Z)-3-Peroxyaminoacrylate; Aminoacrylate; Ureidoacrylate; 3-Oxo-3-ureidoisobutyrate; (R)-5,6-Dihydrothymine; (R)-3-Ureidoisobutyrate; 3',5'-Cyclic UMP

The pathway described above: Pyrimidine metabolism - Neisseria perflava
KEGG pathway npf00240
Class: Metabolism > Nucleotide metabolism

## Modules complete in this genome
* De novo pyrimidine biosynthesis, glutamine (+ PRPP) => UMP (M00051)
* Pyrimidine ribonucleotide biosynthesis, UMP => UDP/UTP,CDP/CTP (M00052)
* Deoxyribonucleotide biosynthesis, ADP/GDP/CDP/UDP => dATP/dGTP/dCTP/dUTP (M00053)
* Pyrimidine deoxyribonucleotide biosynthesis, UDP => dTTP (M00938)

## Related pathways
* Pentose phosphate pathway; Arginine biosynthesis; Alanine, aspartate and glutamate metabolism; Valine, leucine and isoleucine degradation; beta-Alanine metabolism
